Gemmobacter-aquarius (paromita98/RECONSTRUCTION-OF-GENOME-SCALE-METABOLIC-MODEL): Calvin-Benson-Bassham cycle
Organism: Paragemmobacter aquarius
23 reactions and 6 genes.

1. D-Fructose-1,6-bisphosphate 1-phosphohydrolase, EC 3.1.3.11
   H2O + D-fructose-1,6-bisphosphate -> Phosphate + D-fructose-6-phosphate  (cytosol)
   Genes: NZ_CP028918_1_854404_855321

2. D-Fructose 6-phosphate:D-glyceraldehyde-3-phosphate glycolaldehyde transferase, EC 2.2.1.1
   D-fructose-6-phosphate + Glyceraldehyde3-phosphate <-> D-Xylulose5-phosphate + D-Erythrose4-phosphate  (cytosol)
   Genes: NZ_CP028918_1_1639320_1637308

3. D-Ribulose-5-phosphate 3-epimerase, EC 5.1.3.1
   D-Ribulose5-phosphate <-> D-Xylulose5-phosphate  (cytosol)
   Genes: NZ_CP028918_1_1710862_1710197

4. Sedoheptulose-7-phosphate:D-glyceraldehyde-3-phosphate glycolaldehyde transferase, EC 2.2.1.1
   Glyceraldehyde3-phosphate + Sedoheptulose7-phosphate <-> ribose-5-phosphate + D-Xylulose5-phosphate  (cytosol)
   Genes: NZ_CP028918_1_1639320_1637308

5. D-ribose-5-phosphate aldose-ketose-isomerase, EC 5.3.1.6
   ribose-5-phosphate <-> D-Ribulose5-phosphate  (cytosol)
   Genes: NZ_CP028918_1_805595_806374

6. D-ribose-5-phosphate aldose-ketose-isomerase, EC 5.3.1.6
   alpha-D-Ribose 5-phosphate <-> D-Ribulose5-phosphate  (cytosol)
   Genes: NZ_CP028918_1_805595_806374

7. sedoheptulose-7-phosphate:D-glyceraldehyde-3-phosphate glycolaldehydetransferase, EC 2.2.1.1
   ribose-5-phosphate + Aminofructose 6-phosphate <-> Sedoheptulose7-phosphate + Iminoerythrose 4-phosphate  (cytosol)
   Genes: NZ_CP028918_1_1639320_1637308

8. D-Sedoheptulose-7-phosphate:thiamin diphosphate glycolaldehydetransferase, EC 2.2.1.1
   TPP + Sedoheptulose7-phosphate <-> ribose-5-phosphate + 2-(1,2-Dihydroxyethyl)-TPP  (cytosol)
   Genes: NZ_CP028918_1_1639320_1637308

9. D-xylulose-5-phosphate:thiamin diphosphate glycolaldehydetransferase, EC 2.2.1.1
   TPP + D-Xylulose5-phosphate <-> Glyceraldehyde3-phosphate + 2-(1,2-Dihydroxyethyl)-TPP  (cytosol)
   Genes: NZ_CP028918_1_1639320_1637308

10. D-glyceraldehyde-3-phosphate aldose-ketose-isomerase, EC 5.3.1.1
   Glyceraldehyde3-phosphate <-> Glycerone-phosphate  (cytosol)
   Genes: NZ_CP028918_1_1988182_1988919

11. D-fructose-1,6-bisphosphate D-glyceraldehyde-3-phosphate-lyase (glycerone-phosphate-forming), EC 4.1.2.13, 4.1.2.7
   D-fructose-1,6-bisphosphate <-> Glycerone-phosphate + Glyceraldehyde3-phosphate  (cytosol)

12. Sedoheptulose 1,7-bisphosphate D-glyceraldehyde-3-phosphate-lyase, EC 4.1.2.13, 4.1.2.7
   Sedoheptulose 1,7-bisphosphate <-> Glycerone-phosphate + D-Erythrose4-phosphate  (cytosol)

13. D-Fructose 1-phosphate D-glyceraldehyde-3-phosphate-lyase, EC 4.1.2.13, 4.1.2.7
   D-fructose-1-phosphate <-> Glycerone-phosphate + D-Glyceraldehyde  (cytosol)

14. beta-D-fructose-1,6-bisphosphate D-glyceraldehyde-3-phosphate-lyase (glycerone-phosphate-forming), EC 4.1.2.13, 4.1.2.7
   1,6-di-O-phosphonato-beta-D-fructofuranose <-> Glycerone-phosphate + Glyceraldehyde3-phosphate  (cytosol)

15. Sedoheptulose-7-phosphate:D-glyceraldehyde-3-phosphate glycolaldehyde transferase, EC 2.2.1.1
   Glyceraldehyde3-phosphate + Sedoheptulose7-phosphate <-> D-Xylulose5-phosphate + alpha-D-Ribose 5-phosphate  (cytosol)
   Genes: NZ_CP028918_1_1639320_1637308

16. beta-D-Fructose 6-phosphate:D-glyceraldehyde-3-phosphate glycolaldehyde transferase, EC 2.2.1.1
   Glyceraldehyde3-phosphate + 6-O-phosphonato-beta-D-fructofuranose <-> D-Xylulose5-phosphate + D-Erythrose4-phosphate  (cytosol)
   Genes: NZ_CP028918_1_1639320_1637308

17. sedoheptulose-7-phosphate:D-glyceraldehyde-3-phosphate glycolaldehydetransferase, EC 2.2.1.1
   Aminofructose 6-phosphate + alpha-D-Ribose 5-phosphate <-> Sedoheptulose7-phosphate + Iminoerythrose 4-phosphate  (cytosol)
   Genes: NZ_CP028918_1_1639320_1637308

18. D-Sedoheptulose-7-phosphate:thiamin diphosphate glycolaldehydetransferase, EC 2.2.1.1
   TPP + Sedoheptulose7-phosphate <-> 2-(1,2-Dihydroxyethyl)-TPP + alpha-D-Ribose 5-phosphate  (cytosol)
   Genes: NZ_CP028918_1_1639320_1637308

19. ATP:3-phospho-D-glycerate 1-phosphotransferase, EC 2.7.2.3
   ATP + 3-Phosphoglycerate <-> ADP + 1,3-Bisphospho-D-glycerate  (cytosol)
   Genes: NZ_CP028918_1_2244427_2245563

20. Sedoheptulose 1,7-bisphosphate 1-phosphohydrolase, EC 3.1.3.37
   H2O + Sedoheptulose 1,7-bisphosphate -> Phosphate + Sedoheptulose7-phosphate  (cytosol)
   Genes: NZ_CP028918_1_854404_855321

21. beta-D-Fructose 1,6-bisphosphate 1-phosphohydrolase, EC 3.1.3.11
   H2O + 1,6-di-O-phosphonato-beta-D-fructofuranose -> Phosphate + 6-O-phosphonato-beta-D-fructofuranose  (cytosol)
   Genes: NZ_CP028918_1_854404_855321

22. Fructose-bisphosphatase, EC 3.1.3.11
   H2O + 1,6-di-O-phosphonato-beta-D-fructofuranose -> Phosphate + D-fructose-6-phosphate  (cytosol)
   Genes: NZ_CP028918_1_854404_855321

23. Ribulose Phosphate 3 Epimerase, EC 5.1.3.1
   L-ribulose-5-phosphate <-> L-Xylulose 5-phosphate  (cytosol)
   Genes: NZ_CP028918_1_1710862_1710197